Pathway: Cytoskeleton in muscle cells - Eptesicus fuscus (big brown bat)
KEGG pathway efus04820
Organism: Eptesicus fuscus (big brown bat) (Eukaryotes > Animals > Mammals > Chiroptera)
The steps and any description are KEGG's general ones. This genome's genes are matched to them by orthology.
Class: Cellular Processes > Cell motility

## Genes
AMPD2 (103291156): AMP deaminase 2 isoform X2 [K01490; EC 3.5.4.6]
AMPD1 (103291210): AMP deaminase 1 isoform X1 [K01490; EC 3.5.4.6]
AMPD3 (103294627): AMP deaminase 3 [K01490; EC 3.5.4.6]
ATP1A1 (103291225): sodium/potassium-transporting ATPase subunit alpha-1 [K01539; EC 7.2.2.13]
103297531: sodium/potassium-transporting ATPase subunit alpha-2 [K01539; EC 7.2.2.13]
ATP1A4 (103297573): sodium/potassium-transporting ATPase subunit alpha-4 [K01539; EC 7.2.2.13]
ATP1B3 (103296000): sodium/potassium-transporting ATPase subunit beta-3 isoform X1 [K01540]
ATP1B1 (103296573): sodium/potassium-transporting ATPase subunit beta-1 [K01540]
ATP1B2 (103296898): sodium/potassium-transporting ATPase subunit beta-2 [K01540]
ATP1B4 (103299284): protein ATP1B4 isoform X1 [K01540]
ENO2 (103289033): gamma-enolase [K01689; EC 4.2.1.11]
ENO1 (103295301): alpha-enolase [K01689; EC 4.2.1.11]
ENO3 (103299861): beta-enolase isoform X2 [K01689; EC 4.2.1.11]
FMN2 (103301630): formin-2 isoform X1 [K02184]
DAAM1 (103283692): disheveled-associated activator of morphogenesis 1 [K04512]
DAAM2 (103295485): disheveled-associated activator of morphogenesis 2 isoform X1 [K04512]
THBS3 (103298897): thrombospondin-3 isoform X1 [K04659]
COMP (103299530): cartilage oligomeric matrix protein [K04659]
THBS2 (103299845): thrombospondin-2 isoform X1 [K04659]
THBS4 (103305350): thrombospondin-4 [K04659]
DCN (103288055): decorin [K04660]
LAMA2 (103285152): laminin subunit alpha-2 [K05637]
LAMA1 (103304570): laminin subunit alpha-1 [K05637]
ACTG1 (103298235): actin, cytoplasmic 2 [K05692]
ACTB (103299154): actin, cytoplasmic 1 [K05692]
VCL (103289456): vinculin [K05700]
FN1 (103289335): fibronectin isoform X1 [K05717]
ITGB1 (103299452): integrin beta-1 isoform X1 [K05719]
MYL1 (103289346): myosin light chain 1/3, skeletal muscle isoform isoform X1 [K05738]
DIAPH1 (103289680): protein diaphanous homolog 1 isoform X1 [K05740]
DIAPH2 (103296776): protein diaphanous homolog 2 [K05741]
DIAPH3 (103289633): protein diaphanous homolog 3 [K05745]
TNNC1 (103295153): troponin C, slow skeletal and cardiac muscles [K05865]
SPTAN1 (103296044): spectrin alpha chain, non-erythrocytic 1 [K06114]
SPTBN4 (103284695): spectrin beta chain, non-erythrocytic 4 [K06115]
SPTBN1 (103305397): spectrin beta chain, non-erythrocytic 1 isoform X1 [K06115]
COL1A2 (103292730): collagen alpha-2(I) chain [K06236]
COL1A1 (103297064): collagen alpha-1(I) chain [K06236]
COL4A1 (103288231): collagen alpha-1(IV) chain [K06237]
COL4A2 (103288305): collagen alpha-2(IV) chain [K06237]
COL4A3 (103289387): collagen alpha-3(IV) chain [K06237]
COL4A4 (103289388): collagen alpha-4(IV) chain [K06237]
COL4A5 (103299486): collagen alpha-5(IV) chain isoform X1 [K06237]
COL4A6 (103299489): collagen alpha-6(IV) chain [K06237]
COL6A3 (103283222): collagen alpha-3(VI) chain [K06238]
COL6A2 (103289767): collagen alpha-2(VI) chain isoform X1 [K06238]
COL6A1 (103289864): collagen alpha-1(VI) chain [K06238]
COL6A6 (103296627): collagen alpha-6(VI) chain [K06238]
COL6A5 (103296633): collagen alpha-5(VI) chain [K06238]
103299842: collagen type VI alpha [K06238]
AGRN (103295349): agrin [K06254]
HSPG2 (103292084): basement membrane-specific heparan sulfate proteoglycan core protein [K06255]
SDC1 (103283167): syndecan-1 isoform X1 [K06257]
DAG1 (103298814): dystroglycan 1 [K06265]
TLN2 (103283838): talin-2 [K06271]
TLN1 (103286443): talin-1 [K06271]
ZYX (103297262): zyxin [K06273]
ITGA2B (103293222): integrin alpha-IIb [K06476]
ITGA1 (103298091): integrin alpha-1 [K06480]
ITGA2 (103298090): integrin alpha-2 [K06481]
ITGA3 (103297069): integrin alpha-3 [K06482]
ITGA4 (103283472): integrin alpha-4 isoform X2 [K06483]
ITGA5 (103285371): integrin alpha-5 [K06484]
ITGA6 (103283312): integrin alpha-6 isoform X1 [K06485]
ITGAV (103290656): integrin alpha-V [K06487]
ITGB3 (103293159): integrin beta-3 [K06493]
ITGB4 (103298282): integrin beta-4 isoform X3 [K06525]
ITGA7 (103292531): integrin alpha-7 isoform X1 [K06583]
ITGA8 (103294018): integrin alpha-8 [K06584]
ITGA9 (103298209): integrin alpha-9 [K06585]
ITGA10 (103296529): integrin alpha-10 isoform X1 [K06586]
ITGA11 (103283776): integrin alpha-11 [K06587]
ITGB5 (103298729): integrin beta-5 isoform X1 [K06588]
ITGB6 (103283378): integrin beta-6 [K06589]
ITGB7 (103285555): integrin beta-7 isoform X1 [K06590]
ITGB8 (103292129): integrin beta-8 [K06591]
VCAN (103305244): versican core protein [K06793]
FBN1 (103287407): fibrillin 1 [K06825]
NID2 (103283943): nidogen-2 [K06826]
NID1 (103293514): nidogen-1 [K06826]
DSG2 (103292184): desmoglein 2 [K07597]
DSC2 (103292187): desmocollin 2 [K07601]
VIM (103292588): vimentin [K07606]
DES (103289286): desmin [K07610]
LMNB1 (103285945): lamin-B1 isoform X2 [K07611]
LMNB2 (103294266): lamin-B2 isoform X1 [K07611]
BGN (103302207): biglycan [K08118]
COL9A1 (103284413): collagen alpha-1(IX) chain [K08131]
COL9A2 (103294776): collagen alpha-2(IX) chain [K08131]
COL9A3 (103300242): collagen alpha-3(IX) chain [K08131]
CAPN3 (103287348): calpain-3 isoform X2 [K08573; EC 3.4.22.54]
ANK2 (103298153): ankyrin-2 isoform X1 [K09255]
ANK3 (103289621): ankyrin-3 [K09259]
TPM3 (103298926): tropomyosin alpha-3 chain isoform X2 [K09290]
CSRP2 (103288094): cysteine and glycine-rich protein [K09377]
CSRP3 (103292719): cysteine and glycine-rich protein [K09377]
CSRP1 (103302933): cysteine and glycine-rich protein [K09377]
JUP (103293108): junction plakoglobin [K10056]
MYL2 (103287051): myosin regulatory light chain 2, ventricular/cardiac muscle isoform [K10351]
MYH11 (103286088): myosin-11 [K10352]
MYH9 (103288907): myosin-9 [K10352]
MYH10 (103296866): myosin-10 isoform X1 [K10352]
MYH14 (103297757): myosin-14 [K10352]
ACTA1 (103301622): actin, alpha skeletal muscle [K10354]
CAPZA3 (103285132): F-actin-capping protein subunit alpha-3 [K10364]
CAPZA1 (103291190): F-actin-capping protein subunit alpha-1 isoform X1 [K10364]
CAPZA2 (103295952): F-actin-capping protein subunit alpha-2 isoform X1 [K10364]
CAPZB (103291994): F-actin-capping protein subunit beta isoform X2 [K10365]
TMOD1 (103286409): tropomodulin-1 isoform X1 [K10370]
TMOD3 (103287436): tropomodulin-3 [K10370]
TMOD2 (103287558): tropomodulin-2 [K10370]
TMOD4 (103298995): tropomodulin-4 [K10370]
TNNI1 (103302954): troponin I, slow skeletal muscle [K10371]
TNNT1 (103303379): troponin T, slow skeletal muscle [K10372]
TPM1 (103283835): tropomyosin alpha-1 chain isoform X5 [K10373]
TPM2 (103286444): tropomyosin beta chain isoform X4 [K10374]
TPM4 (103300900): tropomyosin alpha-4 chain isoform X1 [K10375]
DSP (103298123): desmoplakin isoform X1 [K10381]
PLEC (103302703): plectin isoform X1 [K10388]
TRIM54 (103283146): tripartite motif-containing protein 54 [K10653]
TRIM55 (103293971): tripartite motif-containing protein 55 [K10654]
TRIM63 (103291924): E3 ubiquitin-protein ligase TRIM63 isoform X1 [K10655; EC 2.3.2.27]
TNNC2 (103301812): troponin C, skeletal muscle [K12042]
TNNI2 (103303262): troponin I, fast skeletal muscle [K12043]
TNNI3 (103303378): troponin I, cardiac muscle [K12044]
TNNT2 (103302935): troponin T, cardiac muscle [K12045]
TNNT3 (103303254): troponin T, fast skeletal muscle [K12046]
ACTC1 (103287284): actin, alpha cardiac muscle 1 [K12314]
ACTG2 (103291414): actin, gamma-enteric smooth muscle isoform X2 [K12315]
MYBPC1 (103288962): myosin-binding protein C, slow-type isoform X1 [K12557]
MYBPC2 (103297754): myosin-binding protein C, fast-type [K12558]
SGCD (103295786): delta-sarcoglycan [K12563]
SGCG (103302422): gamma-sarcoglycan isoform X1 [K12564]
SGCA (103297065): alpha-sarcoglycan isoform X1 [K12565]
SGCB (103284961): beta-sarcoglycan isoform X1 [K12566]
TTN (103283475): titin [K12567; EC 2.7.11.1]
MYBPC3 (103291019): myosin-binding protein C, cardiac-type [K12568]
EMD (103302226): emerin [K12569]
LMNA (103298874): lamin [K12641]
PKP2 (103285193): plakophilin 2 [K12642]
MYL3 (103299167): myosin light chain 3 [K12749]
MYL4 (103293160): myosin light chain 4 [K12750]
MYL5 (103294591): myosin light chain 5 isoform X2 [K12753]
MYL7 (103303626): myosin regulatory light chain 2, atrial isoform [K12754]
MYL9 (103293324): myosin regulatory light polypeptide 9 [K12755]
MYL11 (103296328): myosin regulatory light chain 11 isoform X2 [K12758]
ELN (114231536): elastin [K14211]
FHL1 (103302101): four and a half LIM domains protein 1 isoform X1 [K14365]
114229111: four and a half LIM domains protein 1-like [K14365]
FHL2 (103296816): four and a half LIM domains protein 2 [K14380]
SDC2 (103292326): syndecan-2 [K16336]
SDC3 (103291859): syndecan 3 [K16337]
SDC4 (103304150): syndecan-4 [K16338]
THBS1 (103287300): thrombospondin-1 [K16857]
FBLN1 (103298639): fibulin 1/2 [K17307]
FBLN2 (103301569): fibulin 1/2 [K17307]
OBSCN (103295105): LOW QUALITY PROTEIN: obscurin [K17531; EC 2.7.11.1]
MYH6 (103301506): myosin-6 [K17751]
MYH7 (103301550): myosin-7 [K17751]
NEB (103283526): nebulin [K18267]
SYNE1 (103301593): nesprin-1 [K19326]
SYNE2 (103283912): nesprin-2 [K19346]
SUN2 (103288858): SUN domain-containing protein 2 isoform X1 [K19347]
SUN1 (103299169): SUN domain-containing protein 1 isoform X6 [K19347]
LBR (103293450): delta(14)-sterol reductase LBR [K19532; EC 1.3.1.70]
COL3A1 (103290580): collagen type III alpha [K19720]
COL24A1 (103284279): collagen type V/XI/XXIV/XXVII, alpha [K19721]
COL5A2 (103290649): collagen type V/XI/XXIV/XXVII, alpha [K19721]
COL11A1 (103291128): collagen type V/XI/XXIV/XXVII, alpha [K19721]
COL5A1 (103296141): collagen type V/XI/XXIV/XXVII, alpha [K19721]
COL27A1 (103298489): collagen type V/XI/XXIV/XXVII, alpha [K19721]
COL5A3 (103301181): collagen type V/XI/XXIV/XXVII, alpha [K19721]
COL11A2 (103303032): collagen type V/XI/XXIV/XXVII, alpha [K19721]
PDLIM7 (103287409): PDZ and LIM domain protein 7 isoform X1 [K19867]
PDLIM5 (103287843): PDZ and LIM domain protein 5 isoform X2 [K19867]
LDB3 (103292810): LIM domain-binding protein 3 isoform X3 [K19867]
MYOT (103286421): myotilin isoform X2 [K19875]
TCAP (103297140): telethonin [K19879]
ACTN3 (103290947): alpha-actinin-3 [K21073]
ACTN2 (103293441): alpha-actinin-2 isoform X1 [K21073]
ANKRD1 (103300057): ankyrin repeat domain-containing protein 1 [K21433]
ANKRD2 (103288445): ankyrin repeat domain-containing protein 2 [K21434]
ANKRD23 (103299652): ankyrin repeat domain-containing protein 23 isoform X1 [K21438]
SYNE3 (103302527): nesprin-3 [K21761]
MYPN (103289522): myopalladin [K22028]
LMOD3 (103297468): leiomodin-3 [K22030]
LMOD2 (103302630): leiomodin-2 [K22030]
LMOD1 (103302951): leiomodin-1 isoform X1 [K22030]
SSPN (103285157): sarcospan [K22194]
FBN2 (103285955): fibrillin 2/3 [K23342]
PDLIM4 (103286912): PDZ and LIM domain protein 4 isoform X1 [K23353]
PDLIM1 (103288422): PDZ and LIM domain protein 1 [K23353]
PDLIM2 (103295069): PDZ and LIM domain protein 2 isoform X1 [K23353]
PDLIM3 (103295445): PDZ and LIM domain protein 3 isoform X1 [K23353]
SPTBN2 (103290940): spectrin beta chain, non-erythrocytic 2 isoform X1 [K23932]
FMNL2 (103283523): formin-like protein 2 isoform X1 [K23957]
FMNL3 (103285275): formin-like protein 3 isoform X1 [K23957]
FMNL1 (103293010): formin-like protein 1 [K23957]
INF2 (114228801): inverted formin-2 [K23958]
SNTA1 (103293377): alpha-1-syntrophin [K24063]
SNTB2 (103284827): beta-2-syntrophin isoform X1 [K24064]
SNTB1 (103287646): beta-1-syntrophin [K24064]
SYNPO2 (103298160): synaptopodin-2 isoform X1 [K24066]
MYH15 (103290760): LOW QUALITY PROTEIN: myosin-15 [K24220]
MYH7B (103293421): myosin-7B [K24220]
103296852: myosin-3 [K24220]
103296853: myosin-2 isoform X1 [K24220]
103296854: myosin-1 [K24220]
103296855: myosin-8 [K24220]
MYH4 (103296959): myosin-4 isoform X1 [K24220]
103296960: myosin-13 [K24220]
FHL3 (103294748): four and a half LIM domains protein 3 isoform X1 [K24414]
NRAP (103288571): nebulin-related-anchoring protein [K24421]
MYBPHL (103291330): myosin-binding protein H-like [K24494]
MYBPH (103302938): myosin-binding protein H isoform X1 [K24494]
MYOM3 (103292073): myomesin-3 [K24495]
MYOM1 (103303005): myomesin-1 isoform X2 [K24495]
MYOM2 (103304744): myomesin-2 [K24495]
NEBL (103292636): nebulette isoform X1 [K25865]
MYOZ1 (103289466): myozenin-1 [K26050]
MYOZ3 (103295755): LOW QUALITY PROTEIN: myozenin-3 [K26050]
MYOZ2 (103298143): myozenin-2 [K26050]
DTNA (103292143): dystrobrevin alpha isoform X2 [K26998]
SGCE (103292705): epsilon-sarcoglycan isoform X2 [K27061]
SGCZ (103290303): zeta-sarcoglycan [K27062]
XIRP2 (103283351): xin actin-binding repeat-containing protein [K27381]
XIRP1 (103300261): xin actin-binding repeat-containing protein [K27381]
CKM (103301390): creatine kinase M-type [K27382; EC 2.7.3.2]
FLNC (103297338): filamin-C isoform X1 [K27393]
TMEM43 (103295973): transmembrane protein 43 [K27488]
